Organism: Utricularia gibba
Source: MapMan bin assignment (PLAZA 5.0)

Genes assigned to this bin (2):
- unitig_0.g2684
- unitig_748.g7200

MapMan bin: RNA biosynthesis > transcriptional regulation > transcription factor (SAP)
Identifier: 15.5.46
Parent bin: RNA biosynthesis > transcriptional regulation
